Organism: Sphingomonas mucosissima. Proteins placed by automatic annotation (unreviewed entries).

Member: ribonucleoside-diphosphate reductase (EC 1.17.4.1). Genes: nrdZ (SPMU_29150, A0A245ZFX7), nrdB (SPMU_29070, A0A245ZFY7)
  a 2'-deoxyribonucleoside 5'-diphosphate + [thioredoxin]-disulfide + H2O = a ribonucleoside 5'-diphosphate + [thioredoxin]-dithiol [RHEA:23252]

Pathway: DNA replication (genetic information processing) in Sphingomonas mucosissima.
